Fatty acid biosynthesis in Capnocytophaga periodontitidis
Subsystem of 2795027.4 (emmamglass/ProbioticsAndWomensHealth), a genome-scale metabolic model of Capnocytophaga periodontitidis. It holds 43 reactions and 30 genes.
The model file names no subsystems; reactions are grouped by the subsystem or pathway that their identifiers have in BiGG, VMH, KEGG or MetaCyc, so a group may be only a fragment of its pathway.
Identifiers like capn:CBG49_15600 are KEGG genes, often of other species, which seem to stand in for this genome's matching genes.

1. Fatty-Acid Synthase (rxn31323_c), EC 2.3.1.85, 2.3.1.86, 4.2.1.58
   (R)-3-Hydroxyoctanoyl-[acyl-carrier protein] <-> (2E)-Octenoyl-[acp] + H2O  (cytosol)
   Genes: capn:CBG49_15600 or capn:CBG49_11815 or capn:CBG49_07360 or capn:CBG49_15595

2. Trans Oct-2-Enoyl-[Acp] Reductase (rxn25746_c), EC 1.3.1.9, 2.3.1.86
   NAD + Octanoyl-ACP <-> NADH + H+ + (2E)-Octenoyl-[acp]  (cytosol)
   Genes: cspu:CGC55_00550 or capn:CBG49_12995

3. Enoyl-[Acyl-Carrier-Protein] Reductase (Nadph) (N-C8:0) (rxn34718_c), EC 1.3.1.10, 1.3.1.39, 2.3.1.85
   NADPH + H+ + (2E)-Octenoyl-[acp] <-> NADP + Octanoyl-ACP  (cytosol)
   Genes: capn:CBG49_12995

4. 3-oxo-decanoyl-[acyl-carrier protein] synthase (rxn38486_c), EC 2.3.1.179, 2.3.1.180, 2.3.1.41
   Octanoyl-ACP + Malonyl-acyl-carrierprotein- <-> 3-oxodecanoyl-acp + CO2 + ACP  (cytosol)
   Genes: capn:CBG49_05895 or aok:A3BBH6_12050 or capn:CBG49_02565 or capn:CBG49_01190 or capn:CBG49_00405 or capn:CBG49_05880 or taj:C1A40_11215

5. (3R)-3-Hydroxydecanoyl-[acyl-carrier-protein]:NADP+ oxidoreductase (rxn31255_c), EC 1.1.1.100, 2.3.1.85, 2.3.1.86
   NADP + (R)-3-Hydroxydecanoyl-[acyl-carrier protein] <-> NADPH + H+ + 3-oxodecanoyl-acp  (cytosol)
   Genes: dwd:DSCW_59060 or capn:CBG49_02240 or capn:CBG49_12505 or ccc:G157_02160 or artp:E5206_12945 or oaq:DZC78_07250

6. 3-oxo-hexanoyl-[acyl-carrier protein] synthase (rxn38482_c), EC 2.3.1.179, 2.3.1.180, 2.3.1.41
   Butyryl-ACP + Malonyl-acyl-carrierprotein- <-> 3-Oxohexanoyl-[acp] + ACP + CO2  (cytosol)
   Genes: capn:CBG49_05895 or aok:A3BBH6_12050 or capn:CBG49_02565 or capn:CBG49_01190 or capn:CBG49_00405 or capn:CBG49_05880 or taj:C1A40_11215

7. 3-Hydroxyhexanoyl-[Acyl-Carrier Protein] Reductase (rxn38484_c), EC 1.1.1.100, 2.3.1.85, 2.3.1.86
   NADP + D-3-Hydroxyhexanoyl-[acp] <-> NADPH + 3-Oxohexanoyl-[acp]  (cytosol)
   Genes: dwd:DSCW_59060 or capn:CBG49_02240 or capn:CBG49_12505 or ccc:G157_02160 or artp:E5206_12945 or oaq:DZC78_07250

8. 3-oxoacyl-[acyl-carrier-protein] synthase (rxn31276_c), EC 2.3.1.179, 2.3.1.180, 2.3.1.41
   Myristoyl-ACP + Malonyl-acyl-carrierprotein- <-> 3-oxohexadecanoyl-acp + CO2 + ACP  (cytosol)
   Genes: capn:CBG49_05895 or aok:A3BBH6_12050 or capn:CBG49_02565 or capn:CBG49_01190 or capn:CBG49_00405 or capn:CBG49_05880 or taj:C1A40_11215

9. (3R)-3-Hydroxypalmitoyl-[acyl-carrier-protein]:NADP+ oxidoreductase (rxn31257_c), EC 1.1.1.100, 2.3.1.85, 2.3.1.86
   NADP + 2 H+ + R-3-hydroxypalmitoyl-acyl-carrierprotein- <-> NADPH + 3-oxohexadecanoyl-acp  (cytosol)
   Genes: dwd:DSCW_59060 or capn:CBG49_02240 or capn:CBG49_12505 or ccc:G157_02160 or artp:E5206_12945 or oaq:DZC78_07250

10. Beta-Ketoacyl-Acp Synthetase (rxn38490_c), EC 2.3.1.179, 2.3.1.180, 2.3.1.41
   Dodecanoyl-ACP + Malonyl-acyl-carrierprotein- <-> 3-oxotetradecanoyl-acp + CO2 + ACP  (cytosol)
   Genes: capn:CBG49_05895 or aok:A3BBH6_12050 or capn:CBG49_02565 or capn:CBG49_01190 or capn:CBG49_00405 or capn:CBG49_05880 or taj:C1A40_11215

11. 3-Oxo-Meristoyl-[Acyl-Carrier Protein] Reductase (rxn38492_c), EC 1.1.1.100, 2.3.1.85, 2.3.1.86
   NADP + HMA <-> NADPH + 3-oxotetradecanoyl-acp  (cytosol)
   Genes: dwd:DSCW_59060 or capn:CBG49_02240 or capn:CBG49_12505 or ccc:G157_02160 or artp:E5206_12945 or oaq:DZC78_07250

12. 3-oxo-octanoyl-[acyl-carrier protein] synthase (rxn38485_c), EC 2.3.1.179, 2.3.1.180, 2.3.1.41
   Hexanoyl-ACP + H+ + Malonyl-acyl-carrierprotein- <-> 3-oxooctanoyl-acp + CO2 + ACP  (cytosol)
   Genes: capn:CBG49_05895 or aok:A3BBH6_12050 or capn:CBG49_02565 or capn:CBG49_01190 or capn:CBG49_00405 or capn:CBG49_05880 or taj:C1A40_11215

13. (3R)-3-Hydroxyoctanoyl-[acyl-carrier-protein]:NADP+ oxidoreductase (rxn31256_c), EC 1.1.1.100, 2.3.1.85, 2.3.1.86
   NADP + (R)-3-Hydroxyoctanoyl-[acyl-carrier protein] <-> NADPH + H+ + 3-oxooctanoyl-acp  (cytosol)
   Genes: dwd:DSCW_59060 or capn:CBG49_02240 or capn:CBG49_12505 or ccc:G157_02160 or artp:E5206_12945 or oaq:DZC78_07250

14. Acetoacetyl-[Acyl-Carrier Protein] Synthase (rxn37965_c), EC 2.3.1.179, 2.3.1.180, 2.3.1.41
   Acetyl-ACP + Malonyl-acyl-carrierprotein- <-> Acetoacetyl-ACP + CO2 + ACP  (cytosol)
   Genes: capn:CBG49_05895 or aok:A3BBH6_12050 or capn:CBG49_02565 or capn:CBG49_01190 or capn:CBG49_00405 or capn:CBG49_05880 or taj:C1A40_11215

15. (3R)-3-Hydroxybutanoyl-[acyl-carrier protein]:NADP+ oxidoreductase (rxn31254_c), EC 1.1.1.100, 2.3.1.85, 2.3.1.86
   NADP + (R)-3-Hydroxybutanoyl-[acyl-carrier protein] <-> NADPH + Acetoacetyl-ACP  (cytosol)
   Genes: dwd:DSCW_59060 or capn:CBG49_02240 or capn:CBG49_12505 or ccc:G157_02160 or artp:E5206_12945 or oaq:DZC78_07250

16. 3-oxo-dodecanoyl-[acyl-carrier protein] synthase (rxn38487_c), EC 2.3.1.179, 2.3.1.180, 2.3.1.41
   Decanoyl-ACP + Malonyl-acyl-carrierprotein- <-> 3-oxododecanoyl-acp + CO2 + ACP  (cytosol)
   Genes: capn:CBG49_05895 or aok:A3BBH6_12050 or capn:CBG49_02565 or capn:CBG49_01190 or capn:CBG49_00405 or capn:CBG49_05880 or taj:C1A40_11215

17. 3-Oxo-Dodecanoyl-[Acyl-Carrier Protein] Reductase (rxn38489_c), EC 1.1.1.100, 2.3.1.85, 2.3.1.86
   NADP + D-3-Hydroxydodecanoyl-[acp] <-> NADPH + 3-oxododecanoyl-acp  (cytosol)
   Genes: dwd:DSCW_59060 or capn:CBG49_02240 or capn:CBG49_12505 or ccc:G157_02160 or artp:E5206_12945 or oaq:DZC78_07250

18. 3-Oxoacyl-[Acyl-Carrier-Protein] Synthase Homolog (rxn30096_c), EC 2.3.1.-, 2.3.1.179, 2.3.1.41
   hexadecanoyl-acp + H+ + Malonyl-acyl-carrierprotein- <-> 3-Oxostearoyl-[acp] + CO2 + ACP  (cytosol)
   Genes: capn:CBG49_05895 or aok:A3BBH6_12050 or capn:CBG49_02565 or capn:CBG49_01190 or capn:CBG49_00405 or capn:CBG49_05880 or taj:C1A40_11215

19. Fatty-Acyl-Acp Hydrolase (N-C8:0) (rxn34727_c), EC 3.1.2.-, 3.1.2.14
   H2O + Octanoyl-ACP <-> octanoate + H+ + ACP  (cytosol)
   Genes: capn:CBG49_12225

20. Fatty-Acyl-Acp Hydrolase (N-C10:0) (rxn34719_c), EC 3.1.2.-, 3.1.2.14
   H2O + Decanoyl-ACP <-> Decanoate + H+ + ACP  (cytosol)
   Genes: capn:CBG49_12225

21. 3.1.2.21-RXN (rxn37968_c), EC 3.1.2.14
   H2O + Dodecanoyl-ACP <-> ddca + H+ + ACP  (cytosol)
   Genes: capn:CBG49_12225

22. FabD (rxn30156_c), EC 2.3.1.39, 2.3.1.85, 2.3.1.86
   H+ + Malonyl-CoA + ACP <-> CoA + Malonyl-acyl-carrierprotein-  (cytosol)
   Genes: capn:CBG49_12480

23. acetyl-CoA:[acyl-carrier-protein] S-acetyltransferase (rxn05349_c), EC 2.3.1.179, 2.3.1.180, 2.3.1.38
   Acetyl-CoA + ACP <-> CoA + Acetyl-ACP  (cytosol)

24. Fatty-Acid Synthase (rxn31322_c), EC 2.3.1.85, 2.3.1.86, 4.2.1.58
   D-3-Hydroxyhexanoyl-[acp] <-> (2E)-Hexenoyl-[acp] + H2O  (cytosol)
   Genes: capn:CBG49_15600 or capn:CBG49_11815 or capn:CBG49_07360 or capn:CBG49_15595

25. Trans Hex-2-Enoyl-[Acp]-Reductase (rxn25745_c), EC 1.3.1.9, 2.3.1.86
   NAD + Hexanoyl-ACP <-> NADH + H+ + (2E)-Hexenoyl-[acp]  (cytosol)
   Genes: cspu:CGC55_00550 or capn:CBG49_12995

26. Enoyl-[Acyl-Carrier-Protein] Reductase (Nadph) (N-C6:0) (rxn34717_c), EC 1.3.1.10, 1.3.1.39, 2.3.1.85
   NADPH + H+ + (2E)-Hexenoyl-[acp] <-> NADP + Hexanoyl-ACP  (cytosol)
   Genes: capn:CBG49_12995

27. Fatty-Acid Synthase (rxn31324_c), EC 2.3.1.85, 2.3.1.86, 4.2.1.58
   (R)-3-Hydroxydecanoyl-[acyl-carrier protein] <-> (2E)-Decenoyl-[acp] + H2O + H+  (cytosol)
   Genes: capn:CBG49_15600 or capn:CBG49_11815 or capn:CBG49_07360 or capn:CBG49_15595

28. 2enoyl-acp reductase (c10:0) (rxn31272_c), EC 1.3.1.9, 2.3.1.86
   NAD + Decanoyl-ACP <-> NADH + 2 H+ + (2E)-Decenoyl-[acp]  (cytosol)
   Genes: cspu:CGC55_00550 or capn:CBG49_12995

29. Enoyl-[Acyl-Carrier-Protein] Reductase (Nadph) (N-C10:0) (rxn34709_c), EC 1.3.1.10, 2.3.1.85
   NADPH + 2 H+ + (2E)-Decenoyl-[acp] <-> NADP + Decanoyl-ACP  (cytosol)
   Genes: capn:CBG49_12995

30. Crotonoyl-[Acyl-Carrier-Protein] Hydratase (rxn31321_c), EC 4.2.1.58
   (R)-3-Hydroxybutanoyl-[acyl-carrier protein] <-> But-2-enoyl-[acyl-carrier protein] + H2O  (cytosol)
   Genes: capn:CBG49_15600 or capn:CBG49_11815 or capn:CBG49_07360 or capn:CBG49_15595

31. 2enoyl-acp reductase (c4:0) (rxn31253_c), EC 1.3.1.9, 2.3.1.86
   NAD + Butyryl-ACP <-> NADH + 2 H+ + But-2-enoyl-[acyl-carrier protein]  (cytosol)
   Genes: cspu:CGC55_00550 or capn:CBG49_12995

32. Enoyl-[Acyl-Carrier-Protein] Reductase (Nadph) (N-C4:0) (rxn34716_c), EC 1.3.1.10
   NADPH + 2 H+ + But-2-enoyl-[acyl-carrier protein] <-> NADP + Butyryl-ACP  (cytosol)
   Genes: capn:CBG49_12995

33. Fatty-Acid Synthase (rxn31325_c), EC 2.3.1.85, 2.3.1.86, 4.2.1.58
   D-3-Hydroxydodecanoyl-[acp] <-> (2E)-Dodecenoyl-[acp] + H2O  (cytosol)
   Genes: capn:CBG49_15600 or capn:CBG49_11815 or capn:CBG49_07360 or capn:CBG49_15595

34. Trans Dodec-2-Enoyl-[Acp] Reductase (rxn25749_c), EC 1.3.1.9, 2.3.1.86
   NAD + Dodecanoyl-ACP <-> NADH + 2 H+ + (2E)-Dodecenoyl-[acp]  (cytosol)
   Genes: cspu:CGC55_00550 or capn:CBG49_12995

35. Enoyl-[Acyl-Carrier-Protein] Reductase (Nadph) (N-C12:0) (rxn34710_c), EC 1.3.1.10, 1.3.1.39, 2.3.1.85
   NADPH + 2 H+ + (2E)-Dodecenoyl-[acp] <-> NADP + Dodecanoyl-ACP  (cytosol)
   Genes: capn:CBG49_12995

36. Fatty-Acid Synthase (rxn31326_c), EC 2.3.1.85, 2.3.1.86, 4.2.1.59
   HMA <-> (2E)-Tetradecenoyl-[acp] + H2O  (cytosol)
   Genes: capn:CBG49_15600 or capn:CBG49_11815 or capn:CBG49_07360 or capn:CBG49_15595

37. C-acyltransferase(decarboxylating, oxoacyl- and enoyl-reducing) (rxn31275_c), EC 1.3.1.9, 2.3.1.86
   NAD + Myristoyl-ACP <-> NADH + 2 H+ + (2E)-Tetradecenoyl-[acp]  (cytosol)
   Genes: cspu:CGC55_00550 or capn:CBG49_12995

38. C-acyltransferase(decarboxylating, oxoacyl- and enoyl-reducing and (rxn30116_c), EC 1.3.1.10, 2.3.1.85
   NADP + Myristoyl-ACP <-> NADPH + 2 H+ + (2E)-Tetradecenoyl-[acp]  (cytosol)
   Genes: capn:CBG49_12995

39. Fatty-Acid Synthase (rxn31327_c), EC 2.3.1.85, 2.3.1.86, 4.2.1.61
   R-3-hydroxypalmitoyl-acyl-carrierprotein- + 2 H+ <-> (2E)-Hexadecenoyl-[acp] + H2O  (cytosol)
   Genes: capn:CBG49_15600 or capn:CBG49_11815 or capn:CBG49_07360 or capn:CBG49_15595

40. 2enoyl-acp reductase (c16:0) (rxn31277_c), EC 1.3.1.9, 2.3.1.86
   NAD + hexadecanoyl-acp <-> NADH + H+ + (2E)-Hexadecenoyl-[acp]  (cytosol)
   Genes: cspu:CGC55_00550 or capn:CBG49_12995

41. Hexadecanoyl-[Acyl-Carrier Protein:Malonyl-Coa (rxn31887_c), EC 1.3.1.10, 2.3.1.85
   NADPH + H+ + (2E)-Hexadecenoyl-[acp] <-> NADP + hexadecanoyl-acp  (cytosol)
   Genes: capn:CBG49_12995

42. Acyl-Coenzyme A Ligase (rxn37337_c), EC 6.2.1.3
   Palmitate + ATP + CoA -> Palmitoyl-CoA + PPi + AMP + H+  (cytosol)
   Genes: bgm:CAL15_20670 or suln:FJR47_05655 or bli:BL01325 or capn:CBG49_12240 or capn:CBG49_13080

43. ACCOACr (rxn38011_c), EC 6.4.1.2
   ATP + Acetyl-CoA + H2CO3 -> Malonyl-CoA + ADP + Phosphate + H+  (cytosol)
   Genes: capn:CBG49_01880 or capn:CBG49_13180 or capn:CBG49_13175 or capn:CBG49_12615